TCA cycle in Turicella otitidis ATCC 51513
Subsystem of EMBL GEMs Turicella otitidis ATCC 51513, a genome-scale metabolic model of Turicella otitidis ATCC 51513. It holds 4 reactions and 3 genes.
The model file names no subsystems; reactions are grouped by the subsystem or pathway that their identifiers have in BiGG, VMH, KEGG or MetaCyc, so a group may be only a fragment of its pathway.

1. FRD5, EC 1.3.99.1
   Fumarate + Menaquinol 6 => Succinate + Menaquinone 6  (cytosol)

2. Pyruvate carboxylase (PC), EC 6.4.1.1
   ATP + Bicarbonate + Pyruvate => ADP + H+ + Oxaloacetate + Phosphate  (cytosol)
   Genes: WP_004601058.1 or WP_004601833.1

3. Pyruvate dehydrogenase (dihydrolipoamide dehydrogenase) reversible (PDHcr), EC 1.8.1.4
   NAD+ + Dihydrolipoamide => H+ + NADH + Lipoamide  (cytosol)
   Genes: WP_004601536.1

4. Oxoglutarate dehydrogenase (lipoamide) (AKGDa), EC 1.2.4.2
   2-Oxoglutarate + H+ + Lipoamide <=> CO2 + S Succinyldihydrolipoamide  (cytosol)

Genes: WP_004601058.1, WP_004601833.1, WP_004601536.1